EMBL GEMs Chryseobacterium caeni DSM 17710: NAD Metabolism
Organism: Chryseobacterium caeni DSM 17710
6 reactions and 7 genes.
The model file names no subsystems; reactions are grouped by the subsystem or pathway that their identifiers have in BiGG, VMH, KEGG or MetaCyc, so a group may be only a fragment of its pathway.

reaction | equation | compartment | EC | gene rule | PMID
NADS2: Nicotinate-mononucleotide adenylyltransferase | ATP + Deamino-NAD+ + L-Glutamine + H2O → AMP + L-Glutamate + H+ + Nicotinamide adenine dinucleotide + Diphosphate | cytosol | 6.3.5.1 | WP_027384852.1 | -
NMNHYD: Nicotinamide ribonucleotide phosphohydrolase | H2O + NMN → Phosphate + N Ribosylnicotinamide C11H15N2O5 | cytosol | 3.1.3.5 | WP_027382964.1 or WP_027383228.1 or WP_027383655.1 or WP_027383656.1 | -
PNP: Purine nucleoside phosphorylase | Phosphate + N Ribosylnicotinamide C11H15N2O5 ⇌ H+ + Nicotinamide + Alpha-D-Ribose 1-phosphate | cytosol | 2.4.2.1 | WP_027384200.1 or WP_027385031.1 | -
NP1: Nucleotide phosphatase | H+ + Nicotinate + Alpha-D-Ribose 1-phosphate → Phosphate + Nicotinate D-ribonucleoside | cytosol | 2.4.2.1 | WP_027384200.1 | -
NICRNS: Nicotinate D-ribonucleotide synthase (ATP) | ATP + Nicotinate D-ribonucleoside → ADP + H+ + Nicotinate D-ribonucleotide | cytosol | 2.7.1.173 | WP_027383228.1 or WP_027383655.1 or WP_027383656.1 | -
NT5C: 5'-nucleotidase | H2O + Nicotinate D-ribonucleotide → Phosphate + Nicotinate D-ribonucleoside | cytosol | 3.1.3.5 | WP_027382964.1 or WP_027383656.1 | -